Organism: Lachnospira pectinoschiza. Proteins placed by automatic annotation (unreviewed entries).

Sub-pathway: acetyl-CoA from acetate
Step 1 of 2: acetate kinase (EC 2.7.2.1). Genes: ackA (SAMN05216544_0999, A0A1G9VM21)
  acetate + ATP = acetyl phosphate + ADP [RHEA:11352]

Pathway: acetyl-CoA biosynthesis (metabolic intermediate biosynthesis) in Lachnospira pectinoschiza.
